Organism: Utricularia gibba
Source: MapMan bin assignment (PLAZA 5.0)

Genes assigned to this bin (1):
- unitig_0.g657

MapMan bin: RNA processing > pre-mRNA splicing > U6-associated LSm accessory ribonucleoprotein complex > component LSm4
Identifier: 16.2.3.4
Parent bin: RNA processing > pre-mRNA splicing > U6-associated LSm accessory ribonucleoprotein complex
